Pathway: Vitamin B6 metabolism - Pseudomonas fragi
KEGG pathway pfz00750
Organism: Pseudomonas fragi (Prokaryotes > Bacteria > other Gammaproteobacteria > Pseudomonas)
Derived from the reference map by orthology, which does not show that the pathway is active here.
Only part of this genome's gene assignments is listed here.
Class: Metabolism > Metabolism of cofactors and vitamins

Pyridoxal phosphate biosynthesis, erythrose-4P => pyridoxal-P (module M00124, complete in this genome)
Step 1: D-Erythrose 4-phosphate <=> 4-Phospho-D-erythronate. D-Erythrose 4-phosphate + NAD+ + H2O <=> 4-Phospho-D-erythronate + NADH + H+ (R01825, EC 1.2.1.72). Catalysed by D-erythrose 4-phosphate dehydrogenase: gapA (AV641_01665).
Step 2: 4-Phospho-D-erythronate <=> 2-Oxo-3-hydroxy-4-phosphobutanoate. 4-Phospho-D-erythronate + NAD+ <=> 2-Oxo-3-hydroxy-4-phosphobutanoate + NADH + H+ (R04210, EC 1.1.1.290). Catalysed by erythronate-4-phosphate dehydrogenase: AV641_08490.
Step 3: 2-Oxo-3-hydroxy-4-phosphobutanoate <=> O-Phospho-4-hydroxy-L-threonine. O-Phospho-4-hydroxy-L-threonine + 2-Oxoglutarate <=> 2-Oxo-3-hydroxy-4-phosphobutanoate + L-Glutamate (R05085, EC 2.6.1.52). Catalysed by phosphoserine aminotransferase: AV641_08145.
Step 4: O-Phospho-4-hydroxy-L-threonine => 2-Amino-3-oxo-4-phosphonooxybutyrate. O-Phospho-4-hydroxy-L-threonine + NAD+ <=> 2-Amino-3-oxo-4-phosphonooxybutyrate + NADH + H+ (R05681, EC 1.1.1.262). Catalysed by 4-hydroxythreonine-4-phosphate dehydrogenase: AV641_02245.
Step 5: 2-Amino-3-oxo-4-phosphonooxybutyrate => 3-Amino-2-oxopropyl phosphate. 2-Amino-3-oxo-4-phosphonooxybutyrate <=> 3-Amino-2-oxopropyl phosphate + CO2 (R07406, EC 1.1.1.262). Catalysed by 4-hydroxythreonine-4-phosphate dehydrogenase: AV641_02245.
Step 6: 3-Amino-2-oxopropyl phosphate => Pyridoxine phosphate. 3-Amino-2-oxopropyl phosphate + 1-Deoxy-D-xylulose 5-phosphate <=> Pyridoxine phosphate + Orthophosphate + 2 H2O (R05838, EC 2.6.99.2). Catalysed by pyridoxine 5-phosphate synthase: AV641_18335.
Step 7: Pyridoxine phosphate => Pyridoxal phosphate. Pyridoxine phosphate + Oxygen <=> Hydrogen peroxide + Pyridoxal phosphate (R00278, EC 1.4.3.5). Catalysed by pyridoxamine 5'-phosphate oxidase: AV641_05225.

Further reactions
* O-Phospho-4-hydroxy-L-threonine => 4-Hydroxy-L-threonine. O-Phospho-4-hydroxy-L-threonine + H2O <=> 4-Hydroxy-L-threonine + Orthophosphate (R05086, EC 4.2.3.1). Catalysed by threonine synthase: AV641_18190.
* Pyridoxal => Pyridoxal phosphate. ATP + Pyridoxal <=> ADP + Pyridoxal phosphate (R00174, EC 2.7.1.35). Catalysed by pyridoxine kinase: AV641_22590.
* Pyridoxine <=> Pyridoxal. Pyridoxine + Oxygen <=> Pyridoxal + Hydrogen peroxide (R01711, EC 1.4.3.5). Catalysed by pyridoxamine 5'-phosphate oxidase: AV641_05225.
* Pyridoxine => Pyridoxine phosphate. ATP + Pyridoxine <=> ADP + Pyridoxine phosphate (R01909, EC 2.7.1.35). Catalysed by pyridoxine kinase: AV641_22590.
* Pyridoxamine phosphate => Pyridoxal phosphate. Pyridoxamine phosphate + H2O + Oxygen <=> Pyridoxal phosphate + Ammonia + Hydrogen peroxide (R00277, EC 1.4.3.5). Catalysed by pyridoxamine 5'-phosphate oxidase: AV641_05225.
* Pyridoxamine <=> Pyridoxal. Pyridoxamine + H2O + Oxygen <=> Pyridoxal + Ammonia + Hydrogen peroxide (R01710, EC 1.4.3.5). Catalysed by pyridoxamine 5'-phosphate oxidase: AV641_05225.
* Pyridoxamine => Pyridoxamine phosphate. ATP + Pyridoxamine <=> ADP + Pyridoxamine phosphate (R02493, EC 2.7.1.35). Catalysed by pyridoxine kinase: AV641_22590.

Modules complete in this genome
* Pyridoxal phosphate biosynthesis, erythrose-4P => pyridoxal-P (M00124)
